Phospholipid metabolism in Marinobacter profundi

Class: Lipid metabolism. Proteins placed by automatic annotation (unreviewed entries).

Member: acyl phosphate:glycerol-3-phosphate acyltransferase (EC 2.3.1.275). Genes: plsY (CLH61_13050, A0A2G1UJP3)
  an acyl phosphate + sn-glycerol 3-phosphate = a 1-acyl-sn-glycero-3-phosphate + phosphate [RHEA:34075]
Member: phosphate acyltransferase (EC 2.3.1.274). Genes: plsX (CLH61_04785, A0A2G1UPJ9)
  a fatty acyl-[ACP] + phosphate = an acyl phosphate + holo-[ACP] [RHEA:42292]
